A KEGG organism pathway
Organism: Mycolicibacter sinensis (Prokaryotes > Bacteria > Actinomycetota > Mycolicibacter)
Genes are placed on KEGG's reference pathway by orthology. The organism may not use every step.

## Reaction sequence 1
1) Very-long-chain acyl-CoA => Very-long-chain alpha-carboxyacyl-CoA. ATP + Very-long-chain acyl-CoA + HCO3- <=> ADP + Orthophosphate + Very-long-chain alpha-carboxyacyl-CoA (R13256, EC 6.4.1.-). Catalysed by acetyl-CoA/propionyl-CoA/long-chain acyl-CoA carboxylase, biotin carboxylase, biotin carboxyl carrier protein: accA3 (JDM601_3045); long-chain acyl-CoA carboxylase carboxyl transferase subunit: accD4_1 (JDM601_4116); propionyl-CoA/long-chain acyl-CoA carboxylase carboxyl transferase subunit: accD5 (JDM601_3039); acyl-CoA carboxylase epsilon subunit: JDM601_3040.
2) New starting compound: Meromycolic acid => Meromycoloyl-[acp Pks13]. ATP + Meromycolic acid + Acyl-carrier protein <=> AMP + Diphosphate + Meromycoloyl-[acp Pks13] (R13274, EC 6.2.1.-). Catalysed by fatty acyl-AMP ligase FadD32: JDM601_3262, fadD32 (JDM601_4118).
3) Meromycoloyl-[acp Pks13] + Very-long-chain alpha-carboxyacyl-CoA + alpha,alpha-Trehalose => Trehalose mycolic-beta-ketoester. Meromycoloyl-[acp] + Very-long-chain alpha-carboxyacyl-CoA + alpha,alpha-Trehalose <=> Trehalose mycolic-beta-ketoester + CoA + CO2 + Acyl-carrier protein (R13275). Catalysed by polyketide synthase 13: pks13 (JDM601_4117).
4) Trehalose mycolic-beta-ketoester => Trehalose monomycolate. Trehalose monomycolate + NADP+ <=> Trehalose mycolic-beta-ketoester + NADPH + H+ (R13276). Catalysed by mycolic acid reductase: JDM601_1396.
5) Trehalose monomycolate => Trehalose dimycolate. 2 Trehalose monomycolate <=> alpha,alpha-Trehalose + Trehalose dimycolate (R13277, EC 2.3.1.122). Catalysed by diacylglycerol O-acyltransferase / trehalose O-mycolyltransferase / mycolyltransferase Ag85: fbpB (JDM601_1973), fbpB (JDM601_3084), fbpA (JDM601_4122), fbpC (JDM601_4182).
6) From the product of step 4: Trehalose monomycolate => mAGP. Trehalose monomycolate + AGP <=> alpha,alpha-Trehalose + mAGP (R13278, EC 2.3.1.-). Catalysed by diacylglycerol O-acyltransferase / trehalose O-mycolyltransferase / mycolyltransferase Ag85: fbpB, fbpA, fbpC.
7) From the product of step 4: Trehalose monomycolate + D-Glucose => Glucose monomycolate. Trehalose monomycolate + D-Glucose <=> alpha,alpha-Trehalose + Glucose monomycolate (R13280, EC 2.3.1.-). Catalysed by diacylglycerol O-acyltransferase / trehalose O-mycolyltransferase / mycolyltransferase Ag85: fbpB, fbpA, fbpC.

## Reaction sequence 2 (genes listed for only part of it)
1) Acetyl-CoA => Malonyl-CoA. ATP + Acetyl-CoA + HCO3- <=> ADP + Orthophosphate + Malonyl-CoA (R00742, EC 6.4.1.2). Catalysed by acetyl-CoA/propionyl-CoA/long-chain acyl-CoA carboxylase, biotin carboxylase, biotin carboxyl carrier protein: accA3; acetyl-CoA/propionyl-CoA carboxylase carboxyl transferase subunit: accD6 (JDM601_1648).
2) Malonyl-CoA + Acyl-carrier protein => Malonyl-[acyl-carrier protein]. Malonyl-CoA + Acyl-carrier protein <=> CoA + Malonyl-[acyl-carrier protein] (R01626, EC 2.3.1.39, 2.3.1.-). Catalysed by [acyl-carrier-protein] S-malonyltransferase: fabD (JDM601_1652); fatty acid synthase, bacteria type: fas (JDM601_1383).
3) Long-chain acyl-CoA + Malonyl-[acyl-carrier protein] => Long-chain 3-oxoacyl-[acyl-carrier protein]. Reaction R13257. No gene is listed for this step.
4) From the product of step 2: Long-chain acyl-[acyl-carrier protein] + Malonyl-[acyl-carrier protein] => Long-chain 3-oxoacyl-[acyl-carrier protein]. Long-chain acyl-[acyl-carrier protein] + Malonyl-[acyl-carrier protein] <=> Long-chain 3-oxoacyl-[acyl-carrier protein] + CO2 + Acyl-carrier protein (R13258, EC 2.3.1.293). Catalysed by meromycolic acid 3-oxoacyl-[acyl-carrier protein] synthase I: kasA (JDM601_1650).
5) Long-chain 3-oxoacyl-[acyl-carrier protein] => Long-chain (3R)-3-hydroxyacyl-[acyl-carrier protein]. Long-chain (3R)-3-hydroxyacyl-[acyl-carrier protein] + NADP+ <=> Long-chain 3-oxoacyl-[acyl-carrier protein] + NADPH + H+ (R13259, EC 1.1.1.-). Catalysed by meromycolic acid 3-oxoacyl-[acyl-carrier protein] reductase: fabG1 (JDM601_2232).
6) Long-chain (3R)-3-hydroxyacyl-[acyl-carrier protein] => Long-chain trans-2-enoyl-[acyl-carrier protein]. Long-chain (3R)-3-hydroxyacyl-[acyl-carrier protein] <=> Long-chain trans-2-enoyl-[acyl-carrier protein] + H2O (R13260, EC 4.2.1.-). Catalysed by meromycolic acid (3R)-3-hydroxyacyl-[acyl-carrier protein] dehydratase HadA: JDM601_0658; meromycolic acid (3R)-3-hydroxyacyl-[acyl-carrier protein] dehydratase HadB: JDM601_0659; meromycolic acid (3R)-3-hydroxyacyl-[acyl-carrier protein] dehydratase HadAB: JDM601_4227.
7) Long-chain trans-2-enoyl-[acyl-carrier protein] => Long-chain acyl-[acyl-carrier protein]. Long-chain acyl-[acyl-carrier protein] + NAD+ <=> Long-chain trans-2-enoyl-[acyl-carrier protein] + NADH + H+ (R13261, EC 1.3.1.118). Catalysed by meromycolic acid enoyl-[acyl-carrier protein] reductase: inhA (JDM601_2231).
8) From the product of step 2: Very-long-chain acyl-[acyl-carrier protein] + Malonyl-[acyl-carrier protein] => Very-long-chain 3-oxoacyl-[acyl-carrier protein]. Very-long-chain acyl-[acyl-carrier protein] + Malonyl-[acyl-carrier protein] <=> Very-long-chain 3-oxoacyl-[acyl-carrier protein] + CO2 + Acyl-carrier protein (R13262, EC 2.3.1.293). Catalysed by meromycolic acid 3-oxoacyl-[acyl-carrier protein] synthase I: kasA.
9) Very-long-chain 3-oxoacyl-[acyl-carrier protein] => Very-long-chain (3R)-3-hydroxyacyl-[acyl-carrier protein]. Very-long-chain (3R)-3-hydroxyacyl-[acyl-carrier protein] + NADP+ <=> Very-long-chain 3-oxoacyl-[acyl-carrier protein] + NADPH + H+ (R13263, EC 1.1.1.-). Catalysed by meromycolic acid 3-oxoacyl-[acyl-carrier protein] reductase: fabG1.
10) Very-long-chain (3R)-3-hydroxyacyl-[acyl-carrier protein] => Very-long-chain trans-2-enoyl-[acyl-carrier protein]. Very-long-chain (3R)-3-hydroxyacyl-[acyl-carrier protein] <=> Very-long-chain trans-2-enoyl-[acyl-carrier protein] + H2O (R13264, EC 4.2.1.-). Catalysed by meromycolic acid (3R)-3-hydroxyacyl-[acyl-carrier protein] dehydratase HadA: JDM601_0658; meromycolic acid (3R)-3-hydroxyacyl-[acyl-carrier protein] dehydratase HadB: JDM601_0659; meromycolic acid (3R)-3-hydroxyacyl-[acyl-carrier protein] dehydratase HadAB: JDM601_4227.
11) Very-long-chain trans-2-enoyl-[acyl-carrier protein] => Very-long-chain acyl-[acyl-carrier protein]. Very-long-chain acyl-[acyl-carrier protein] + NAD+ <=> Very-long-chain trans-2-enoyl-[acyl-carrier protein] + NADH + H+ (R13265, EC 1.3.1.118). Catalysed by meromycolic acid enoyl-[acyl-carrier protein] reductase: inhA.
12) From the product of step 2: Ultra-long-chain mono-unsaturated acyl-[acyl-carrier protein] + Malonyl-[acyl-carrier protein] => Ultra-long-chain mono-unsaturated 3-oxo-fatty acyl-[acyl-carrier protein]. Ultra-long-chain mono-unsaturated acyl-[acyl-carrier protein] + Malonyl-[acyl-carrier protein] <=> Ultra-long-chain mono-unsaturated 3-oxo-fatty acyl-[acyl-carrier protein] + CO2 + Acyl-carrier protein (R13266, EC 2.3.1.293). Catalysed by meromycolic acid 3-oxoacyl-[acyl-carrier protein] synthase I: kasA.
13) Ultra-long-chain mono-unsaturated 3-oxo-fatty acyl-[acyl-carrier protein] => Ultra-long-chain mono-unsaturated (3R)-3-hydroxyacyl-[acyl-carrier protein]. Ultra-long-chain mono-unsaturated (3R)-3-hydroxyacyl-[acyl-carrier protein] + NADP+ <=> Ultra-long-chain mono-unsaturated 3-oxo-fatty acyl-[acyl-carrier protein] + NADPH + H+ (R13267, EC 1.1.1.-). Catalysed by meromycolic acid 3-oxoacyl-[acyl-carrier protein] reductase: fabG1.
14) Ultra-long-chain mono-unsaturated (3R)-3-hydroxyacyl-[acyl-carrier protein] => Ultra-long-chain mono-unsaturated trans-2-enoyl-[acyl-carrier protein]. Ultra-long-chain mono-unsaturated (3R)-3-hydroxyacyl-[acyl-carrier protein] <=> Ultra-long-chain mono-unsaturated trans-2-enoyl-[acyl-carrier protein] + H2O (R13268, EC 4.2.1.-). Catalysed by meromycolic acid (3R)-3-hydroxyacyl-[acyl-carrier protein] dehydratase HadA: JDM601_0658; meromycolic acid (3R)-3-hydroxyacyl-[acyl-carrier protein] dehydratase HadB: JDM601_0659; meromycolic acid (3R)-3-hydroxyacyl-[acyl-carrier protein] dehydratase HadAB: JDM601_4227.
15) Ultra-long-chain mono-unsaturated trans-2-enoyl-[acyl-carrier protein] => Ultra-long-chain mono-unsaturated acyl-[acyl-carrier protein]. Ultra-long-chain mono-unsaturated acyl-[acyl-carrier protein] + NAD+ <=> Ultra-long-chain mono-unsaturated trans-2-enoyl-[acyl-carrier protein] + NADH + H+ (R13269, EC 1.3.1.118). Catalysed by meromycolic acid enoyl-[acyl-carrier protein] reductase: inhA.
16) From the product of step 2: Ultra-long-chain di-unsaturated acyl-[acyl-carrier protein] + Malonyl-[acyl-carrier protein] => Ultra-long-chain di-unsaturated 3-oxo-fatty acyl-[acyl-carrier protein]. Ultra-long-chain di-unsaturated acyl-[acyl-carrier protein] + Malonyl-[acyl-carrier protein] <=> Ultra-long-chain di-unsaturated 3-oxo-fatty acyl-[acyl-carrier protein] + CO2 + Acyl-carrier protein (R13270, EC 2.3.1.294). Catalysed by meromycolic acid 3-oxoacyl-[acyl-carrier protein] synthase II: kasB (JDM601_1649), kasB (JDM601_2027).
17) Ultra-long-chain di-unsaturated 3-oxo-fatty acyl-[acyl-carrier protein] => Ultra-long-chain di-unsaturated (3R)-3-hydroxyacyl-[acyl-carrier protein]. Ultra-long-chain di-unsaturated (3R)-3-hydroxyacyl-[acyl-carrier protein] + NADP+ <=> Ultra-long-chain di-unsaturated 3-oxo-fatty acyl-[acyl-carrier protein] + NADPH + H+ (R13271, EC 1.1.1.-). Catalysed by meromycolic acid 3-oxoacyl-[acyl-carrier protein] reductase: fabG1.
18) Ultra-long-chain di-unsaturated (3R)-3-hydroxyacyl-[acyl-carrier protein] => Ultra-long-chain di-unsaturated trans-2-enoyl-[acyl-carrier protein]. Ultra-long-chain di-unsaturated (3R)-3-hydroxyacyl-[acyl-carrier protein] <=> Ultra-long-chain di-unsaturated trans-2-enoyl-[acyl-carrier protein] + H2O (R13272, EC 4.2.1.-). Catalysed by meromycolic acid (3R)-3-hydroxyacyl-[acyl-carrier protein] dehydratase HadB: JDM601_0659; meromycolic acid (3R)-3-hydroxyacyl-[acyl-carrier protein] dehydratase HadC: JDM601_0660; meromycolic acid (3R)-3-hydroxyacyl-[acyl-carrier protein] dehydratase HadD: JDM601_0500.
19) Ultra-long-chain di-unsaturated trans-2-enoyl-[acyl-carrier protein] => Ultra-long-chain di-unsaturated acyl-[acyl-carrier protein]. Ultra-long-chain di-unsaturated acyl-[acyl-carrier protein] + NAD+ <=> Ultra-long-chain di-unsaturated trans-2-enoyl-[acyl-carrier protein] + NADH + H+ (R13273, EC 1.3.1.118). Catalysed by meromycolic acid enoyl-[acyl-carrier protein] reductase: inhA.

## Further reactions
  Trehalose dimycolate => Mycolic acid. Trehalose dimycolate + H2O <=> Mycolic acid + Trehalose monomycolate (R13279). Catalysed by trehalose dimycolate hydrolase: cut3 (JDM601_3276).
  Apo-[acyl-carrier protein] => Acyl-carrier protein. CoA + Apo-[acyl-carrier protein] <=> Adenosine 3',5'-bisphosphate + Acyl-carrier protein (R01625, EC 2.7.8.7). Catalysed by holo-[acyl-carrier protein] synthase: acpS (JDM601_1384); enterobactin synthetase component D / holo-[acyl-carrier protein] synthase: pptII (JDM601_2550).

## Other genes on the map
  JDM601_1531: acyl carrier protein [K02078]
  acpP (JDM601_1651): meromycolate extension acyl carrier protein AcpM [K02078]
  desA1_1 (JDM601_0873): acyl-(acyl-carrier protein) desaturase DesA1_1 [K03921; EC 1.14.19.2, 1.14.19.11, 1.14.19.26]
  desA1 (JDM601_3526): acyl-(acyl-carrier protein) desaturase DesA1 [K03921; EC 1.14.19.2, 1.14.19.11, 1.14.19.26]
  desA2 (JDM601_1040): acyl-(acyl-carrier protein) desaturase DesA2 [K03922; EC 1.14.19.2, 1.14.19.-]
  mmaA4 (JDM601_0665): methoxy mycolic acid synthase 4 MmaA4 [K26592]
  mmaA4 (JDM601_2025): methoxy mycolic acid synthase 4 MmaA4 [K26592]
  mmaA5_1 (JDM601_2026): methoxy mycolic acid synthase 5 MmaA5_1 [K26595]
  mmaA1 (JDM601_2028): methoxy mycolic acid synthase 1 Mma1 [K26594; EC 2.1.1.-]
  mmaA5_1 (JDM601_2029): methoxy mycolic acid synthase 5 MmaA5_1 [K26596]

This pathway is Mycolic acid biosynthesis - Mycolicibacter sinensis.
KEGG pathway mjd00074
Class: Metabolism > Lipid metabolism

Mycolic acids are alpha-alkyl, beta-hydroxy long-chain fatty acids, which are essential components of the cell walls of mycobacteria and related bacteria such as Nocardia and Rhodococcus. The structures of mycolic acids are composed of a meromycolic chain and an alpha-branch. Functional groups and carbon chain lengths vary depending on the genus, species and strain levels of bacteria. Corynebacteria also synthesize mycolic acids, called corynomycolic acids, which are shorter and less modified than mycobacterial mycolic acids. In mycobacteria, the biosynthetic pathway starts with de novo synthesis and elongation of fatty acids by FAS I and FAS II, respectively. FAS II products undergo further elongation, desaturation and modification to produce meromycolic acids, while carboxylation of very-long-chain acyl-CoA further elongated by FAS I yields carboxyacyl-CoA (alpha-branch). Mycolic beta-ketoester formed by condensation of the activated meromycolic chain and the carboxylated acyl chain, upon reduction, leads to the mature mycolate, TMM (trehalose monomycolate). Mycolyltransferase (Ag85) then catalyzes the transfer of a mycolate from TMM to the cell wall arabinogalactan and to other TMMs to form mAGP and TDM (trehalose dimycolate), respectively.

## Modules complete in this genome
  Mycolic acid biosynthesis, meromycolic acid + alpha-carboxyacyl-CoA + trehalose => TMM => TDM/mAGP/GMM (M00887)
